Organism: Arabidopsis thaliana
Source: MapMan bin assignment (Mercator4 X4, Ensembl Plants 39)

Whirly-type mediator (2):
ATWHY2 WHY1

RAD52-type mediator (2):
RAD52-1, RAD52-2

MOC1 Holliday junction resolvase (2):
AT2G26840, AT3G43910

MapMan bin: Cell cycle > organelle machineries > DNA replication > DNA recombination
Identifier: 13.5.1.7
Parent bin: Cell cycle > organelle machineries > DNA replication
Child terms with annotated genes: Cell cycle > organelle machineries > DNA replication > DNA recombination > Whirly-type recombination mediator (2); Cell cycle > organelle machineries > DNA replication > DNA recombination > RAD52-type recombination mediator (2); Cell cycle > organelle machineries > DNA replication > DNA recombination > MOC1 Holliday junction resolvase (2)
